Target: SMYD5
Organism: Homo sapiens
Evidence: text mining, prediction, high-throughput screens or automatic expansion of pathway diagrams; not curated as such by hand
Identifier: Q6GMV2
Protein name: Protein-lysine N-trimethyltransferase SMYD5

Text-mined or predicted regulation:
RARA (Retinoic acid receptor alpha) regulates transcription of SMYD5 [PAZAR, DoRothEA confidence D; PMID 17239240]
Transcription factors without a cited paper, each regulates transcription of SMYD5: E2F4 [ARACNe-GTEx, PAZAR, DoRothEA confidence D]; EGR1 [JASPAR, PAZAR, DoRothEA confidence C]; ESR1, ETS1, TFAP2C [PAZAR, DoRothEA confidence D]; HNF4A [ENCODE-proximal, PAZAR, DoRothEA confidence D]; KMT2A, NR2C2, ZBTB33 [ReMap, DoRothEA confidence D]